Organism: Solanum lycopersicum
Source: MapMan bin assignment (MapMan store resource 539)

Genes assigned to this bin (1):
- LOC101250973 (acetyl-CoA carboxylase 1-like)

MapMan bin: Lipid metabolism > fatty acid metabolism > acetyl-CoA carboxylation > monomeric acetyl-CoA carboxylase (ACC)
Identifier: 5.1.3.1
Parent bin: Lipid metabolism > fatty acid metabolism > acetyl-CoA carboxylation
